Organism: Ectothiorhodospira magna. Proteins placed by automatic annotation (unreviewed entries).

Other members. Genes: SAMN05421693_10350 (A0A1H8ZTF8), SAMN05421693_10362 (A0A1H8ZTW6), SAMN05421693_10363 (A0A1H8ZUD9)

Pathway: Fe-Mo cofactor biosynthesis (cofactor biosynthesis) in Ectothiorhodospira magna.
